Porphyrin and chlorophyll metabolism in unclassified Ruminococcaceae (metagenomic species pangenome msp_1177)
Subsystem of Gut microbiome atlas model msp_1177, a genome-scale metabolic model of unclassified Ruminococcaceae (metagenomic species pangenome msp_1177). It holds 10 reactions.
The model file names no subsystems; reactions are grouped by the subsystem or pathway that their identifiers have in BiGG, VMH, KEGG or MetaCyc, so a group may be only a fragment of its pathway.

- 2 5-Aminolevulinate → 2 H2O + H+ + Porphobilinogen in the cytosol. 5-Aminolevulinate hydro-lyase(adding 5-aminolevulinate and (EC 4.2.1.24), no gene assigned.
- H2O + 4 Porphobilinogen → 4 NH3 + Hydroxymethylbilane in the cytosol. Porphobilinogen ammonia-lyase (polymerizing) (EC 2.5.1.61, 4.3.1.8), no gene assigned.
- Hydroxymethylbilane ⇌ H2O + UroporphyrinogenIII in the cytosol. Hydroxymethylbilane hydro-lyase(cyclizing) (EC 4.2.1.75), no gene assigned.
- Protoporphyrin + Fe2+ → Heme + 2 H+ in the cytosol. Protoporphyrin ferro-lyase (EC 4.99.1.1), no gene assigned.
- 5-Aminolevulinate ⇌ L-Glutamate1-semialdehyde in the cytosol. (S)-4-Amino-5-oxopentanoate 4,5-aminomutase (EC 5.4.3.8), no gene assigned.
- NADPH + H+ + L-Glutamyl-tRNA-Glu ⇌ NADP + L-Glutamate1-semialdehyde + tRNA-Glu in the cytosol. L-glutamate-semialdehyde: NADP+ (EC 1.2.1.70), no gene assigned.
- ATP + L-Glutamate + H+ + tRNA-Glu → PPi + AMP + L-Glutamyl-tRNA-Glu in the cytosol. L-Glutamate:tRNA(Glu) ligase (AMP-forming) (EC 6.1.1.17, 6.1.1.24), no gene assigned.
- Nicotinate ribonucleotide + Dimethylbenzimidazole ⇌ H+ + Niacin + alpha-Ribazole 5'-phosphate in the cytosol. Nicotinate-nucleotide:dimethylbenzimidazole (EC 2.4.2.21), no gene assigned.
- H2O + alpha-Ribazole 5'-phosphate → Phosphate + H+ + alpha-Ribazole in the cytosol. alpha-ribazole 5-phosphate phosphatase (EC 3.1.3.73), no gene assigned.
- alpha-Ribazole + Adenosylcobinamide-GDP ⇌ GMP + Calomide in the cytosol. Adenosylcobalamin 5'-phosphate synthase (EC 2.7.8.26), no gene assigned.